# Vitamin B6 metabolism - Bacteroides mucinivorans CG01
KEGG pathway bmuc00750
Organism: Bacteroides mucinivorans CG01
Derived from the reference map by orthology, which does not show that the pathway is active here.
Only part of this genome's gene assignments is listed here.
Class: Metabolism > Metabolism of cofactors and vitamins

Reactions:
  2-Oxo-3-hydroxy-4-phosphobutanoate <=> O-Phospho-4-hydroxy-L-threonine. O-Phospho-4-hydroxy-L-threonine + 2-Oxoglutarate <=> 2-Oxo-3-hydroxy-4-phosphobutanoate + L-Glutamate (R05085, EC 2.6.1.52). Catalysed by phosphoserine aminotransferase: serC (VCM39_11105).
